L-alanine degradation via transaminase pathway in Vidua chalybeata

Class: Amino-acid degradation. Proteins placed by automatic annotation (unreviewed entries).

Sub-pathway: pyruvate from L-alanine
Step 1 of 1: alanine transaminase (EC 2.6.1.2). Genes: Gpt2 (VIDCHA_R08583, A0A851KJI6)
  L-alanine + 2-oxoglutarate = pyruvate + L-glutamate [RHEA:19453]
